Organism: Homo sapiens

Components:
- SZT2 (KICSTOR complex protein SZT2, UniProt Q5T011)
- TMCO4 (Transmembrane and coiled-coil domain-containing protein 4, UniProt Q5TGY1)
- ITFG2 (KICSTOR complex protein ITFG2, UniProt Q969R8)
- KICS2 (KICSTOR subunit 2, UniProt Q96MD2)

hu.MAP: huMAP3_04172.1
Evidence: machine learning method evidence used in automatic assertion (ECO:0008004)

Complex: Predicted complex ITFG2-KICS2-SZT2-TMCO4
Complex Portal accession: CPX-20296